EMBL GEMs Insolitispirillum peregrinum DSM 11589: Histidine metabolism
Organism: Insolitispirillum peregrinum DSM 11589
12 reactions and 13 genes.
The model file names no subsystems; reactions are grouped by the subsystem or pathway that their identifiers have in BiGG, VMH, KEGG or MetaCyc, so a group may be only a fragment of its pathway.

1. Allantoate amidinohydrolase  reversible (ALLTAHr), EC 3.5.3.4
   Allantoate + H2O ⇌ (-)-Ureidoglycolate + Urea  (cytosol)
   Genes: WP_084194830.1

2. N-Formyl-L-glutamate amidohydrolase (NFORGLUAH), EC 3.5.1.68
   H2O + N-Formyl-L-glutamate → Formate + L-Glutamate + 2 H+  (cytosol)
   Genes: WP_076401742.1

3. Histidinol-phosphate transaminase (HSTPT), EC 2.6.1.9
   L-Glutamate + 3-(Imidazol-4-yl)-2-oxopropyl phosphate → 2-Oxoglutarate + L-Histidinol phosphate  (cytosol)
   Genes: WP_076402114.1

4. Histidinol-phosphatase (HISTP), EC 3.1.3.15
   H2O + L-Histidinol phosphate → L-Histidinol + Phosphate  (cytosol)
   Genes: WP_076398787.1

5. Histidinol dehydrogenase (HISTD), EC 1.1.1.23
   H2O + L-Histidinol + 2 NAD+ → 3 H+ + L-Histidine + 2 NADH  (cytosol)
   Genes: WP_076401446.1

6. Phosphoribosylpyrophosphate synthetase (PRPPS), EC 2.7.6.1
   ATP + Alpha-D-Ribose 5-phosphate ⇌ AMP + H+ + 5-Phospho-alpha-D-ribose 1-diphosphate  (cytosol)
   Genes: WP_076401563.1

7. ATP phosphoribosyltransferase (ATPPRT), EC 2.4.2.17
   ATP + 5-Phospho-alpha-D-ribose 1-diphosphate → Diphosphate + 1-(5-Phosphoribosyl)-ATP  (cytosol)
   Genes: WP_076401445.1

8. Phosphoribosyl-ATP pyrophosphatase (PRATPP), EC 3.6.1.31
   H2O + 1-(5-Phosphoribosyl)-ATP → H+ + Diphosphate + 1-(5-Phosphoribosyl)-AMP  (cytosol)
   Genes: WP_076399595.1 or WP_076401140.1

9. Phosphoribosyl-AMP cyclohydrolase (PRAMPC), EC 3.5.4.19
   H2O + 1-(5-Phosphoribosyl)-AMP → 1-(5-Phosphoribosyl)-5-[(5-phosphoribosylamino)methylideneamino]imidazole-4-carboxamide  (cytosol)
   Genes: WP_076399595.1 or WP_076401140.1

10. 1-(5-phosphoribosyl)-5-[(5-phosphoribosylamino)methylideneamino)imidazole-4-carboxamide isomerase (PRMICI), EC 5.3.1.16
   1-(5-Phosphoribosyl)-5-[(5-phosphoribosylamino)methylideneamino]imidazole-4-carboxamide ⇌ 5-[(5-phospho-1-deoxyribulos-1-ylamino)methylideneamino]-1-(5-phosphoribosyl)imidazole-4-carboxamide  (cytosol)
   Genes: WP_076399068.1

11. Imidazole-glycerol-3-phosphate synthase (IG3PS), EC 4.1.3.-
   L-Glutamine + 5-[(5-phospho-1-deoxyribulos-1-ylamino)methylideneamino]-1-(5-phosphoribosyl)imidazole-4-carboxamide → 5-Amino-1-(5-Phospho-D-ribosyl)imidazole-4-carboxamide + D-erythro-1-(Imidazol-4-yl)glycerol 3-phosphate + L-Glutamate + H+  (cytosol)
   Genes: WP_076399067.1 and WP_076399069.1

12. Imidazoleglycerol-phosphate dehydratase (IGPDH), EC 4.2.1.19
   D-erythro-1-(Imidazol-4-yl)glycerol 3-phosphate → H2O + 3-(Imidazol-4-yl)-2-oxopropyl phosphate  (cytosol)
   Genes: WP_076399030.1

Genes: WP_084194830.1, WP_076401445.1, WP_076401446.1, WP_076398787.1, WP_076402114.1, WP_076399067.1, WP_076399069.1, WP_076399030.1, WP_076401742.1, WP_076399595.1, WP_076401140.1, WP_076399068.1, WP_076401563.1